# Fluid shear stress and atherosclerosis - Arvicola amphibius (Eurasian water vole)
KEGG pathway aamp05418
Organism: Arvicola amphibius (Eurasian water vole) (Eukaryotes > Animals > Mammals > Rodents)
Genes are placed on KEGG's reference pathway by orthology. The organism may not use every step.
Class: Human Diseases > Cardiovascular disease

[Interactions and regulation (reference wiring, genes placed by orthology)]
- Tetrahydrobiopterin is linked to Nos3 (relation type not given).
- Nos3 activates Nitric oxide.
- Heparan sulfate/Chondroitin sulfate/Hyaluronate binds Gpc1 group (Gpc1, Sdc1, Sdc2, Sdc4).
- Gpc1 group indirectly activates the complex of Nos3 + Cav1/Cav2/Cav3 + Calm2 group (Calm2, Calml4, Calml3, Calm1, Calm3, 119809106 [CALM], 119815477 [CALM], 119817552 [CALM]) + Hsp90aa1 group (Hsp90aa1, Hsp90ab1, Hsp90b1, 119804726 [HSP90A], 119826175 [HSP90A]).
- Calcium cation indirectly activates Nos3.
- Keap1 dissociates from Nfe2l2.
- Nfe2l2 induces expression of Hmox1, Gstm3 group (Gstm3, Mgst1, Gsto2, Gsto1, Mgst2, Mgst3, 119800665 [GST], 119800820 [GST], 119800821 [GST], 119800822 [GST], 119800823 [GST], 119800824 [GST], 119800825 [GST], 119800828 [GST], 119805014 [GST], 119805073 [GST], 119809017 [GST], 119809018 [GST], 119809423 [GST], 119809666 [GST], 119817036 [GST], 119822331 [GST], 119822623 [GST], 119822639 [GST], 119822842 [GST], 119823006 [GST], 119823076 [GST], 119826537 [GST], 119817596 [GSTP], 119821268 [GSTP], 119823311 [GSTP]), 119802181 [NQO1]/119827766 [NQO1], Sqstm1, Txn2/119826409 [TXN], Nos3, Nppc, Ass1, Thbd and Plat.
- Pecam1 indirectly activates Pik3cb group (Pik3cb, Pik3cd, Pik3ca, Pik3r1, Pik3r2, 119817743 [PIK3R1_2_3]).
- Pik3cb group indirectly activates Akt1/Akt2/Akt3 and Itga2b/Itgav/Itgb3.
- Akt1/Akt2/Akt3 activates Nos3 by phosphorylation.
- Itga2b/Itgav/Itgb3 activates Src.
- Src activates Ptk2 by phosphorylation.
- Ptk2 indirectly activates Akt1/Akt2/Akt3.
- Ptk2 activates Arhgef2.
- Arhgef2 activates Rhoa/119807840 [RHOA].
- Rhoa/119807840 [RHOA] activates Actg1/Actb.
- The complex of Cdh5 + Kdr + Ctnnb1 indirectly activates Prkaa1/Prkaa2 and Pik3cb group.
- Map2k5 activates Mapk7 by phosphorylation.
- Mapk7 activates Nfe2l2 by phosphorylation.
- Mef2a/Mef2c induces expression of Klf2.
- Klf2 induces expression of Hmox1, Gstm3 group, 119802181 [NQO1]/119827766 [NQO1], Sqstm1, Txn2/119826409 [TXN], Nos3, Nppc, Ass1, Thbd and Plat.
- Klf2 binds Nfkb1/Rela.
- Nfkb1/Rela induces expression of Mmp2/Mmp9, Ctsv, 119812596 [CCL2]/119812726 [CCL2], Vcam1, Icam1, Sele, Tnf, Il1a/Il1b, Ifng, Pdgfa/Pdgfb, Edn1 and 119822340 [VEGFA]/119822341 [VEGFA].
- Nfe2l2 indirectly activates Dusp1.
- Dusp1 inhibits Mapk9/Mapk10/Mapk8 and Mapk11 group (Mapk11, Mapk12, Mapk13, Mapk14) by phosphorylation.
- Mapk11 group activates Fos/Jun by phosphorylation.
- Fos/Jun induces expression of Mmp2/Mmp9, Ctsv, 119812596 [CCL2]/119812726 [CCL2], Vcam1, Icam1, Sele, Tnf, Il1a/Il1b, Ifng, Pdgfa/Pdgfb, Edn1 and 119822340 [VEGFA]/119822341 [VEGFA].
- Mapk9/Mapk10/Mapk8 activates Fos/Jun by phosphorylation.
- The complex of Cdh5 + Pecam1 + Kdr indirectly activates Itgav/Itgb3.
- Itgav/Itgb3 indirectly activates Nfkb1/Rela.
- Tnfrsf1a indirectly activates Map3k7 and Map3k5.
- Map3k7 activates Ikbkg/Chuk/Ikbkb by phosphorylation.
- Ikbkg/Chuk/Ikbkb indirectly activates Nfkb1/Rela.
- Map3k5 activates Map2k4/Map2k7 and Map2k4/Map2k6 by phosphorylation.
- Map2k4/Map2k6 activates Mapk11 group by phosphorylation.
- Map2k4/Map2k7 activates Mapk9/Mapk10/Mapk8 by phosphorylation.
- Il1r1/Il1r2 indirectly activates Map3k7 and Map3k5.
- Tp53/119818608 [TP53] binds Sumo1 group (Sumo1, Sumo2, Sumo3, 119800377 [SUMO], 119810318 [SUMO], 119811730 [SUMO], 119815489 [SUMO], 119816440 [SUMO], 119819471 [SUMO], 119821182 [SUMO], 119821572 [SUMO], 119822813 [SUMO], 119823290 [SUMO], 119823411 [SUMO], 119827990 [SUMO]).
- Bmp4 activates Bmpr2 group (Bmpr2, Acvr2a, Acvr2b, Acvr1, Bmpr1a, Bmpr1b).
- Bmpr2 group indirectly activates the complex of Nox1 + 119802000 [CYBA] + Ncf1 + Ncf2 + Rac1 group (Rac1, Rac2, Rac3, 119814535 [RAC1]).
- The complex of Nox1 + 119802000 [CYBA] + Ncf1 + Ncf2 + Rac1 group indirectly activates Superoxide.
- Peroxynitrite indirectly activates Prkcz.
- Prkcz inhibits Mapk7 by phosphorylation.
- Prkcz binds Pias4.
- The complex of Pias4 + Prkcz activates the complex of Tp53/119818608 [TP53] + Sumo1 group.
- Tp53/119818608 [TP53] indirectly inhibits Bcl2.

[Genes]
- 119802181: NAD(P)H dehydrogenase [quinone] 1-like [K00355; EC 1.6.5.2]
- 119827766: NAD(P)H dehydrogenase [quinone] 1 isoform X1 [K00355; EC 1.6.5.2]
- Hmox1 (119802334): heme oxygenase 1 [K00510; EC 1.14.14.18]
- 119800665: LOW QUALITY PROTEIN: glutathione S-transferase Mu 3-like [K00799; EC 2.5.1.18]
- Gstm3 (119800819): glutathione S-transferase Mu 3 [K00799; EC 2.5.1.18]
- 119800820: glutathione S-transferase Mu 2-like [K00799; EC 2.5.1.18]
- 119800821: glutathione S-transferase Mu 1 [K00799; EC 2.5.1.18]
- 119800822: glutathione S-transferase Mu 1-like [K00799; EC 2.5.1.18]
- 119800823: glutathione S-transferase Mu 4 isoform X1 [K00799; EC 2.5.1.18]
- 119800824: glutathione S-transferase Mu 4-like [K00799; EC 2.5.1.18]
- 119800825: glutathione S-transferase Mu 2 [K00799; EC 2.5.1.18]
- 119800828: glutathione S-transferase Mu 7 [K00799; EC 2.5.1.18]
- 119805014: glutathione S-transferase A2-like [K00799; EC 2.5.1.18]
- 119805073: glutathione S-transferase A2-like [K00799; EC 2.5.1.18]
- Mgst1 (119806887): microsomal glutathione S-transferase 1 [K00799; EC 2.5.1.18]
- 119809017: glutathione S-transferase A2-like isoform X1 [K00799; EC 2.5.1.18]
- 119809018: glutathione S-transferase A2-like isoform X1 [K00799; EC 2.5.1.18]
- 119809423: glutathione S-transferase A2-like [K00799; EC 2.5.1.18]
- 119809666: glutathione S-transferase A4 isoform X1 [K00799; EC 2.5.1.18]
- Gsto2 (119810380): glutathione S-transferase omega-2 isoform X1 [K00799; EC 2.5.1.18]
- Gsto1 (119810407): glutathione S-transferase omega-1 [K00799; EC 2.5.1.18]
- 119817036: glutathione S-transferase A2-like [K00799; EC 2.5.1.18]
- 119822331: LOW QUALITY PROTEIN: glutathione S-transferase alpha-3-like [K00799; EC 2.5.1.18]
- 119822623: glutathione S-transferase A6 [K00799; EC 2.5.1.18]
- 119822639: glutathione S-transferase theta-3 [K00799; EC 2.5.1.18]
- 119822842: glutathione S-transferase-like [K00799; EC 2.5.1.18]
- 119823006: glutathione S-transferase theta-1 isoform X1 [K00799; EC 2.5.1.18]
- 119823076: glutathione S-transferase theta-2-like isoform X1 [K00799; EC 2.5.1.18]
- 119826537: glutathione S-transferase A2 [K00799; EC 2.5.1.18]
- Mgst2 (119826538): microsomal glutathione S-transferase 2 [K00799; EC 2.5.1.18]
- Mgst3 (119828086): microsomal glutathione S-transferase 3 [K00799; EC 2.5.1.18]
- Pik3cb (119810503): phosphatidylinositol 4,5-bisphosphate 3-kinase catalytic subunit beta isoform isoform X1 [K00922; EC 2.7.1.153]
- Pik3cd (119816315): phosphatidylinositol 4,5-bisphosphate 3-kinase catalytic subunit delta isoform isoform X1 [K00922; EC 2.7.1.153]
- Pik3ca (119826317): LOW QUALITY PROTEIN: phosphatidylinositol 4,5-bisphosphate 3-kinase catalytic subunit alpha isoform [K00922; EC 2.7.1.153]
- Plat (119812270): tissue-type plasminogen activator [K01343; EC 3.4.21.68]
- Ctsv (119817631): cathepsin L2 [K01365; EC 3.4.22.15]
- Mmp2 (119802075): 72 kDa type IV collagenase isoform X1 [K01398; EC 3.4.24.24]
- Mmp9 (119815014): matrix metalloproteinase-9 [K01403; EC 3.4.24.35]
- Ass1 (119818369): argininosuccinate synthase [K01940; EC 6.3.4.5]
- Ctnnb1 (119808978): catenin beta-1 [K02105]
- Bcl2 (119827718): apoptosis regulator Bcl-2 [K02161]
- Calm2 (119808332): calmodulin-2 [K02183]
- Calml4 (119808754): calmodulin-like protein 4 [K02183]
- 119809106: calmodulin-1 [K02183]
- 119815477: calmodulin-1 [K02183]
- Calml3 (119817551): calmodulin-like protein 3 [K02183]
- 119817552: calmodulin-4-like [K02183]
- Calm1 (119818370): calmodulin-1 [K02183]
- Calm3 (119821021): calmodulin-3 [K02183]
- Nfkb1 (119801102): nuclear factor NF-kappa-B p105 subunit isoform X1 [K02580]
- Pik3r1 (119808979): phosphatidylinositol 3-kinase regulatory subunit alpha isoform X1 [K02649]
- Pik3r2 (119812102): phosphatidylinositol 3-kinase regulatory subunit beta [K02649]
- 119817743: phosphoinositide-3-kinase regulatory subunit alpha/beta/delta [K02649]
- Tnf (119822506): tumor necrosis factor [K03156]
- Tnfrsf1a (119808154): tumor necrosis factor receptor superfamily member 1A isoform X1 [K03158]
- Txn2 (119823010): thioredoxin [K03671]
- 119826409: thioredoxin [K03671]
- Thbd (119814570): thrombomodulin [K03907]
- 119804726: heat shock protein HSP 90-alpha-like [K04079]
- Hsp90aa1 (119819465): heat shock protein HSP 90-alpha [K04079]
- Hsp90ab1 (119823256): heat shock protein HSP 90-beta [K04079]
- 119826175: heat shock protein HSP 90-beta-like [K04079]
- Pdgfa (119825753): platelet-derived growth factor subunit A isoform X1 [K04359]
- Fos (119819161): proto-oncogene c-Fos [K04379]
- Il1a (119813991): interleukin-1 alpha [K04383]
- Il1r1 (119822271): interleukin-1 receptor type 1 isoform X1 [K04386]
- Il1r2 (119823882): interleukin-1 receptor type 2 [K04387]
- 119814535: Ras-related C3 botulinum toxin substrate 1 [K04392]
- Rac1 (119824999): ras-related C3 botulinum toxin substrate 1 isoform X1 [K04392]
- Map3k5 (119820587): mitogen-activated protein kinase kinase kinase 5 [K04426; EC 2.7.11.25]
- Map3k7 (119826355): mitogen-activated protein kinase kinase kinase 7 isoform X1 [K04427; EC 2.7.11.25]
- Map2k4 (119813036): dual specificity mitogen-activated protein kinase kinase 4 isoform X1 [K04430; EC 2.7.12.2]
- Map2k7 (119824883): dual specificity mitogen-activated protein kinase kinase 7 isoform X1 [K04431; EC 2.7.12.2]
- Map2k6 (119812035): dual specificity mitogen-activated protein kinase kinase 6 isoform X1 [K04433; EC 2.7.12.2]
- Mapk9 (119811270): LOW QUALITY PROTEIN: mitogen-activated protein kinase 9 [K04440; EC 2.7.11.24]
- Mapk10 (119813574): mitogen-activated protein kinase 10 [K04440; EC 2.7.11.24]
- Mapk8 (119827427): mitogen-activated protein kinase 8 isoform X1 [K04440; EC 2.7.11.24]
- Mapk11 (119822988): mitogen-activated protein kinase 11 [K04441; EC 2.7.11.24]
- Mapk12 (119823276): mitogen-activated protein kinase 12 [K04441; EC 2.7.11.24]
- Mapk13 (119823839): mitogen-activated protein kinase 13 isoform X1 [K04441; EC 2.7.11.24]
- Mapk14 (119823840): mitogen-activated protein kinase 14 isoform X1 [K04441; EC 2.7.11.24]
- Jun (119816694): transcription factor AP-1 [K04448]
- Tp53 (119813419): cellular tumor antigen p53 [K04451]
- 119818608: cellular tumor antigen p53-like [K04451]
- Mef2c (119810346): myocyte-specific enhancer factor 2C isoform X1 [K04454]
- Akt1 (119818643): RAC-alpha serine/threonine-protein kinase isoform X1 [K04456; EC 2.7.11.1]
- Akt2 (119820487): RAC-beta serine/threonine-protein kinase [K04456; EC 2.7.11.1]
- Akt3 (119827246): RAC-gamma serine/threonine-protein kinase isoform X1 [K04456; EC 2.7.11.1]
- Map2k5 (119808775): dual specificity mitogen-activated protein kinase kinase 5 isoform X1 [K04463; EC 2.7.12.2]
- Mapk7 (119812382): mitogen-activated protein kinase 7 isoform X1 [K04464; EC 2.7.11.24]
- Chuk (119816335): inhibitor of nuclear factor kappa-B kinase subunit alpha isoform X1 [K04467; EC 2.7.11.10]
- 119807840: Ras homolog gene family, member A [K04513]
- Rhoa (119810493): transforming protein RhoA [K04513]
- Il1b (119814887): interleukin-1 beta [K04519]
- Bmp4 (119800048): bone morphogenetic protein 4 isoform X1 [K04662]
- Acvr2a (119818383): activin receptor type-2A isoform X1 [K04670; EC 2.7.11.30]
- Bmpr2 (119804001): bone morphogenetic protein receptor type-2 [K04671; EC 2.7.11.30]
- Bmpr1a (119827530): bone morphogenetic protein receptor type-1A [K04673; EC 2.7.11.30]
- Acvr1 (119819021): activin receptor type-1 isoform X1 [K04675; EC 2.7.11.30]
- Ifng (119803682): interferon gamma [K04687]
- Rela (119803437): transcription factor p65 isoform X1 [K04735]
- Trpv4 (119825176): transient receptor potential cation channel subfamily V member 4 [K04973]
- Kdr (119813736): vascular endothelial growth factor receptor 2 [K05098; EC 2.7.10.1]
- 119822340: vascular endothelial growth factor A [K05448]
- 119822341: vascular endothelial growth factor A [K05448]
- Nfe2l2 (119818805): nuclear factor erythroid 2-related factor 2 [K05638]
- Actg1 (119811081): actin, cytoplasmic 2 [K05692]
- Actb (119825660): actin, cytoplasmic 1 [K05692]
- Src (119814345): proto-oncogene tyrosine-protein kinase Src [K05704; EC 2.7.10.2]
- Ptk2 (119823930): focal adhesion kinase 1 isoform X1 [K05725; EC 2.7.10.2]
- Sdc1 (119807737): syndecan-1 [K06257]
- Cav1 (119807503): caveolin-1 [K06278]
- Pecam1 (119811768): platelet/endothelial cell adhesion molecule [K06471]
- Itga2b (119812773): integrin alpha-IIb [K06476]
- Itgav (119818595): integrin alpha-V isoform X1 [K06487]
- Icam1 (119810539): intercellular adhesion molecule 1 [K06490]
- Itgb3 (119813347): integrin beta-3 [K06493]
- Sele (119827656): E-selectin [K06494]
- Vcam1 (119801321): vascular cell adhesion protein 1 [K06527]
- Cdh5 (119802228): cadherin 5, type 2, VE-cadherin [K06533]
- Prkaa1 (119810200): 5'-AMP-activated protein kinase catalytic subunit alpha-1 isoform X1 [K07198; EC 2.7.11.31]
- Prkaa2 (119816370): 5'-AMP-activated protein kinase catalytic subunit alpha-2 isoform X1 [K07198; EC 2.7.11.31]
- Ikbkb (119812324): inhibitor of nuclear factor kappa-B kinase subunit beta [K07209; EC 2.7.11.10]
- Ikbkg (119804668): NF-kappa-B essential modulator isoform X1 [K07210]
- Rac2 (119822752): ras-related C3 botulinum toxin substrate 2 [K07860]
- Rac3 (119812100): ras-related C3 botulinum toxin substrate 3 isoform X1 [K07861]
- Nox1 (119805194): NADPH oxidase 1 [K08008]
- 119802000: cytochrome b-245, alpha polypeptide [K08009]
- Ncf2 (119827668): neutrophil cytosol factor 2 isoform X1 [K08010]
- Ncf1 (119825197): LOW QUALITY PROTEIN: neutrophil cytosol factor 1 [K08011]
- Gpc1 (119820812): glypican-1 [K08107]
- Mef2a (119802432): MADS-box transcription enhancer factor 2A [K09260]
- Hsp90b1 (119803322): LOW QUALITY PROTEIN: endoplasmin [K09487]
- Keap1 (119810210): kelch-like ECH-associated protein 1 [K10456]
- 119800377: small ubiquitin-related modifier 2-like isoform X1 [K12160]
- Sumo1 (119803993): small ubiquitin-related modifier 1 [K12160]
- 119810318: LOW QUALITY PROTEIN: small ubiquitin-related modifier 1-like [K12160]
- 119811730: small ubiquitin-related modifier 2-like isoform X1 [K12160]
- Sumo2 (119813199): small ubiquitin-related modifier 2 [K12160]
- 119815489: small ubiquitin-related modifier 2-like isoform X1 [K12160]
- 119816440: small ubiquitin-related modifier 2-like [K12160]
- 119819471: small ubiquitin-related modifier 2-like isoform X1 [K12160]
- 119821182: small ubiquitin-related modifier 2-like isoform X1 [K12160]
- 119821572: small ubiquitin-related modifier 1-like isoform X1 [K12160]
- 119822813: small ubiquitin-related modifier 2-like [K12160]
- 119823290: small ubiquitin-related modifier 2-like [K12160]
- 119823411: small ubiquitin-related modifier 2-like isoform X2 [K12160]
- Sumo3 (119823827): small ubiquitin-related modifier 3 [K12160]
- 119827990: small ubiquitin-related modifier 2-like isoform X1 [K12160]
- Nppc (119822026): natriuretic peptide C [K12336]
- Arhgef2 (119801245): rho guanine nucleotide exchange factor 2 isoform X1 [K12791]
- Cav2 (119807487): caveolin-2 [K12958]
- Cav3 (119808233): caveolin-3 [K12959]
- Nos3 (119807052): LOW QUALITY PROTEIN: nitric oxide synthase, endothelial [K13242; EC 1.14.13.39]
- Bmpr1b (119800949): bone morphogenetic protein receptor type-1B isoform X1 [K13578; EC 2.7.11.30]
- Acvr2b (119809769): activin receptor type-2B isoform X1 [K13596; EC 2.7.11.30]
- Sqstm1 (119812500): sequestosome-1 isoform X1 [K14381]
- 119812596: C-C motif chemokine 2 [K14624]
- 119812726: C-C motif chemokine 2 [K14624]
- Pias4 (119824542): E3 SUMO-protein ligase PIAS4 isoform X1 [K16065; EC 2.3.2.27]
- Sdc2 (119822704): syndecan-2 isoform X1 [K16336]
- Sdc4 (119814299): syndecan-4 isoform X1 [K16338]
- Edn1 (119816881): endothelin-1 [K16366]
- Pdgfb (119823283): platelet-derived growth factor subunit B [K17386]
- Klf2 (119812445): krueppel-like factor 2 [K17845]
- Prkcz (119816609): protein kinase C zeta type [K18952; EC 2.7.11.13]
- Dusp1 (119812340): dual specificity protein phosphatase 1 [K21278; EC 3.1.3.16, 3.1.3.48]
- 119817596: glutathione S-transferase P-like [K23790; EC 2.5.1.18]
- 119821268: LOW QUALITY PROTEIN: glutathione S-transferase P-like [K23790; EC 2.5.1.18]
- 119823311: glutathione S-transferase P-like [K23790; EC 2.5.1.18]
